Organism: Kosakonia arachidis. Proteins placed by automatic annotation (unreviewed entries).

Sub-pathway: D-alanine from L-alanine
Step 1 of 1: alanine racemase (EC 5.1.1.1). Genes: SAMN05192562_10344 (A0A1I7BZ07), SAMN05192562_104592 (A0A1I7D9W9)
  L-alanine = D-alanine [RHEA:20249]

Pathway: D-alanine biosynthesis (amino-acid biosynthesis) in Kosakonia arachidis.
